Nitrate reduction (denitrification) in Rubellimicrobium roseum

Class: Nitrogen metabolism. Proteins placed by automatic annotation (unreviewed entries).

Sub-pathway: dinitrogen from nitrate
Step 2 of 4: nitrite reductase (NO-forming) (EC 1.7.2.1). Genes: nirK (FHG71_05400, A0A5C4NET9)
  nitric oxide + Fe(III)-[cytochrome c] + H2O = Fe(II)-[cytochrome c] + nitrite + 2 H(+) [RHEA:15233]
